Organism: Haloarcula pellucida. Proteins placed by automatic annotation (unreviewed entries).

Member: GTP cyclohydrolase IV (EC 3.5.4.39). Genes: mptA (GCM10009030_17270, A0A830GJ93)
  GTP + H2O = 7,8-dihydroneopterin 2',3'-cyclic phosphate + formate + diphosphate + H(+) [RHEA:25860]
Member: beta-ribofuranosylphenol 5'-phosphate synthase (EC 2.4.2.54). Genes: GCM10009030_19090 (A0A830GLF1)
  5-phospho-alpha-D-ribose 1-diphosphate + 4-hydroxybenzoate + H(+) = 4-(beta-D-ribofuranosyl)phenol 5'-phosphate + CO2 + diphosphate [RHEA:48556]

Pathway: 5,6,7,8-tetrahydromethanopterin biosynthesis (cofactor biosynthesis) in Haloarcula pellucida.
